MapMan bin: Cell wall organisation > lignin > monolignol biosynthesis > Cyt-P450 hydroxylase electron supply
Species: Magnolia biondii
Database: MapMan bin assignment (PLAZA 5.0)
Identifier: 21.6.1.10
Parent bin: Cell wall organisation > lignin > monolignol biosynthesis
Child terms with annotated genes: Cell wall organisation > lignin > monolignol biosynthesis > Cyt-P450 hydroxylase electron supply > NADPH:cytochrome P450 reductase (CPR) (2)

Cell wall organisation > lignin > monolignol biosynthesis > Cyt-P450 hydroxylase electron supply > NADPH:cytochrome P450 reductase (CPR) (2):
- MBI14_g17372_MAGBIO
- MBI16_g39836_MAGBIO
